Gut microbiome atlas model msp_0614: Arginine and proline metabolism
Organism: unclassified Muribaculaceae (metagenomic species pangenome msp_0614)
14 reactions.
The model file names no subsystems; reactions are grouped by the subsystem or pathway that their identifiers have in BiGG, VMH, KEGG or MetaCyc, so a group may be only a fragment of its pathway.

reaction | equation | compartment | EC | gene rule | PMID
L-Arginine carboxy-lyase | L-Arginine + H+ -> CO2 + Agmatine | cytosol | 4.1.1.19 | - | -
Agmatine iminohydrolase | H2O + Agmatine -> NH3 + N-Carbamoylputrescine | cytosol | 3.5.3.12 | - | -
N-Carbamoylputrescine amidohydrolase | H2O + 2 H+ + N-Carbamoylputrescine -> CO2 + NH3 + Putrescine | cytosol | 3.5.1.53 | - | -
Acetyl-CoA:alkane-alpha,omega-diamine N-acetyltransferase | Acetyl-CoA + Putrescine -> CoA + H+ + N-Acetylputrescine | cytosol | 2.3.1.57 | - | -
putrescine:2-oxoglutarate aminotransferase | 2-Oxoglutarate + Putrescine <-> L-Glutamate + 4-Aminobutanal | cytosol | 2.6.1.29, 2.6.1.82 | - | -
ATP:L-glutamate 5-phosphotransferase | ATP + L-Glutamate + H+ <-> ADP + L-Glutamyl 5-phosphate | cytosol | 2.7.2.11 | - | -
L-Glutamate-5-semialdehyde:NADP+ 5-oxidoreductase (phosphorylationg) | NADP + Phosphate + L-Glutamate5-semialdehyde <-> NADPH + L-Glutamyl 5-phosphate | cytosol | 1.2.1.41 | - | -
N2-Acetyl-L-ornithine:2-oxoglutarate aminotransferase | 2-Oxoglutarate + N-Acetylornithine <-> L-Glutamate + 2-Acetamido-5-oxopentanoate | cytosol | 2.6.1.11 | - | -
N-Acetyl-L-glutamate-5-semialdehyde:NADP+ 5-oxidoreductase | NADP + Phosphate + 2-Acetamido-5-oxopentanoate <-> NADPH + n-acetylglutamyl-phosphate | cytosol | 1.2.1.38 | - | -
L-Ornithine ammonia-lyase(cyclizing) | Ornithine -> NH3 + H+ + L-Proline | cytosol | 4.3.1.12 | - | -
L-Proline:NAD+ 5-oxidoreductase | NAD + L-Proline <-> NADH + H+ + 1-Pyrroline-5-carboxylate | cytosol | 1.5.1.2 | - | -
L-Proline:NADP+ 5-oxidoreductase | NADP + L-Proline <-> NADPH + H+ + 1-Pyrroline-5-carboxylate | cytosol | 1.5.1.2 | - | -
trans-4-Hydroxy-L-proline:NAD+ 5-oxidoreductase | NAD + trans-4-Hydroxy-L-proline <-> NADH + H+ + 3-Hydroxy-L-1-pyrroline-5-carboxylate | cytosol | 1.5.1.2, 1.5.1.12 | - | -
trans-4-Hydroxy-L-proline:NADP+ 5-oxidoreductase | NADP + trans-4-Hydroxy-L-proline <-> NADPH + H+ + 3-Hydroxy-L-1-pyrroline-5-carboxylate | cytosol | 1.5.1.2, 1.5.1.12 | - | -